Organism: Thioploca ingrica. Proteins placed by automatic annotation (unreviewed entries).

Sub-pathway: protoheme from protoporphyrin-IX
Step 1 of 1: protoporphyrin ferrochelatase (EC 4.98.1.1); coproporphyrin ferrochelatase (EC 4.99.1.9). Genes: hemH (THII_3715, A0A090AP58)
  heme b + 2 H(+) = protoporphyrin IX + Fe(2+) [RHEA:22584]
  Fe-coproporphyrin III + 2 H(+) = coproporphyrin III + Fe(2+) [RHEA:49572]

Pathway: protoheme biosynthesis (porphyrin-containing compound metabolism) in Thioploca ingrica.
